Riboflavin/FAD biosynthesis in Euzebya pacifica DY32-46

Genome GCF_003344865.1 (Actinomycetota); 7 of 12 orthologous groups present.

- ribA, GTP cyclohydrolase II (COG0807; EC 3.5.4.25): DVS28_RS08900 (WP_114591138.1, 422 aa), DVS28_RS20805 (WP_114593173.1, 215 aa)
  GTP + 4 H2O = 2,5-diamino-6-hydroxy-4-(5-phosphoribosylamino)-pyrimidine + formate + 2 phosphate + 3 H(+)
- RibD1, Diaminohydroxyphosphoribosylaminopyrimidine deaminase (COG0117; EC 3.5.4.26): DVS28_RS08890 (WP_216826497.1, 338 aa)
  2,5-diamino-6-hydroxy-4-(5-phosphoribosylamino)-pyrimidine + H2O + H(+) = 5-amino-6-(5-phospho-D-ribosylamino)uracil + NH4(+)
- RibD2, 5-amino-6-(5-phosphoribosylamino)uracil reductase (COG1985; EC 1.1.1.193): DVS28_RS08890 (WP_216826497.1, 338 aa), DVS28_RS20065 (WP_114593052.1, 245 aa)
  5-amino-6-(5-phospho-D-ribitylamino)uracil + NADP(+) = 5-amino-6-(5-phospho-D-ribosylamino)uracil + NADPH + H(+)
- RibB, 3,4-dihydroxy-2-butanone 4-phosphate synthase (COG0108; EC 4.1.99.12): DVS28_RS08900 (WP_114591138.1, 422 aa)
  D-ribulose 5-phosphate = (2S)-2-hydroxy-3-oxobutyl phosphate + formate + H(+)
- RibE, 6,7-dimethyl-8-ribityllumazine synthase (COG0054; EC 2.5.1.78): DVS28_RS08905 (WP_114591139.1, 152 aa)
  (2S)-2-hydroxy-3-oxobutyl phosphate + 5-amino-6-(D-ribitylamino)uracil = 6,7-dimethyl-8-(1-D-ribityl)lumazine + phosphate + 2 H2O + H(+)
- RibC, Riboflavin synthase (COG0307; EC 2.5.1.9): DVS28_RS08895 (WP_114591137.1, 210 aa)
  2 6,7-dimethyl-8-(1-D-ribityl)lumazine + H(+) = 5-amino-6-(D-ribitylamino)uracil + riboflavin
- RibF1, FAD synthase (COG0196; EC 2.7.7.2): DVS28_RS16610 (WP_114592454.1, 310 aa)
  FMN + ATP + H(+) = FAD + diphosphate
Not found in this genome: gch3 (COG2429), ArfB (COG1402), RibCA (COG1731), RifK (COG1339), RibL (COG0615)
